One subsystem of EMBL GEMs Niastella vici DJ57, a genome-scale metabolic model of Niastella vici DJ57: 12 reactions and 17 genes.
The model file names no subsystems; reactions are grouped by the subsystem or pathway that their identifiers have in BiGG, VMH, KEGG or MetaCyc, so a group may be only a fragment of its pathway.

- L-Aspartate + ATP ⇌ 4-Phospho-L-aspartate + ADP in the cytosol. Aspartate kinase (EC 2.7.2.4), encoded by WP_081147710.1 or WP_081149629.1.
- L-Aspartate 4-semialdehyde + NADP+ + Phosphate ⇌ 4-Phospho-L-aspartate + H+ + NADPH in the cytosol. Aspartate-semialdehyde dehydrogenase (EC 1.2.1.11), encoded by WP_081145637.1.
- L-Allo-threonine + NADP+ ⇌ L-2-Amino-3-oxobutanoate + H+ + NADPH in the cytosol. L-allo-threonine dehydrogenase (EC 1.1.1.381), encoded by WP_081147478.1 or WP_081149737.1.
- L-Homoserine + NADP+ ⇌ L-Aspartate 4-semialdehyde + H+ + NADPH in the cytosol. Homoserine dehydrogenase (NADPH) (EC 1.1.1.3), encoded by WP_081147710.1 or WP_081147714.1.
- L-Aspartate 4-semialdehyde + Pyruvate → 2,3-Dihydrodipicolinate + H+ + 2 H2O in the cytosol. Dihydrodipicolinate synthase, encoded by WP_081146921.1 or WP_081150090.1.
- 2,3-Dihydrodipicolinate + H+ + NADPH → NADP+ + 2,3,4,5-Tetrahydrodipicolinate in the cytosol. Dihydrodipicolinate reductase (NADPH) (EC 1.3.1.26), encoded by WP_081148538.1.
- H2O + Succinyl-CoA + 2,3,4,5-Tetrahydrodipicolinate → CoA + N-Succinyl-2-L-amino-6-oxoheptanedioate in the cytosol. Tetrahydrodipicolinate succinylase (EC 2.3.1.117), encoded by WP_081147002.1 or WP_081152635.1.
- 2-Oxoglutarate + N-Succinyl-LL-2,6-diaminoheptanedioate ⇌ L-Glutamate + N-Succinyl-2-L-amino-6-oxoheptanedioate in the cytosol. Succinyldiaminopimelate transaminase (EC 2.6.1.17), encoded by WP_081147849.1.
- H2O + N-Succinyl-LL-2,6-diaminoheptanedioate → LL-2,6-Diaminoheptanedioate + Succinate in the cytosol. Succinyl-diaminopimelate desuccinylase (EC 3.5.1.18), encoded by WP_081146754.1.
- LL-2,6-Diaminoheptanedioate ⇌ Meso-2,6-Diaminoheptanedioate in the cytosol. Diaminopimelate epimerase (EC 5.1.1.7), encoded by WP_081148042.1.
- Meso-2,6-Diaminoheptanedioate + H+ → CO2 + L-Lysine in the cytosol. Diaminopimelate decarboxylase (EC 4.1.1.20), encoded by WP_081146935.1.
- H2O + O-Phospho-L-homoserine → Phosphate + L-Threonine in the cytosol. Threonine synthase (EC 4.2.3.1), encoded by WP_081147712.1 or WP_081147994.1.

Subsystem: Threonine and Lysine Metabolism